Acetoin degradation in Geodermatophilus telluris

Class: Ketone degradation. Proteins placed by automatic annotation (unreviewed entries).

Other members. Genes: SAMN05660690_2360 (A0A1G6P3J1)
